Folate biosynthesis in Candidatus Cloacimonas acidaminovorans Evry

Genome GCF_000146065.2 (Other_Bacteria); 7 of 9 orthologous groups present.

- FolE2, GTP cyclohydrolase II (COG1469; EC 3.5.4.16): CLOAM_RS04335 (WP_015424647.1, 257 aa)
- NIF3, GTP cyclohydrolase II (COG0327; EC 3.5.4.16): CLOAM_RS01830 (WP_015424148.1, 361 aa)
- FolB, Dihydroneopterin aldolase (COG1539; EC 4.1.2.25): CLOAM_RS01755 (WP_015424131.1, 127 aa)
- FolK, 7,8-dihydro-6-hydroxymethylpterin-pyrophosphokinase (COG0801; EC 2.7.6.3): CLOAM_RS01750 (WP_015424130.1, 167 aa)
- FolP, Dihydropteroate synthase (COG0294; EC 2.5.1.15): CLOAM_RS04685 (WP_044278936.1, 277 aa)
- FolC, Folylpolyglutamate synthase/Dihydrofolate synthase (COG0285; EC 6.3.2.12;EC 6.3.2.17): CLOAM_RS08035 (WP_015425401.1, 426 aa)
- FolA, Dihydrofolate reductase (COG0262; EC 1.5.1.3): CLOAM_RS05175 (WP_320408538.1, 162 aa)
Not found in this genome: FolE (COG0302), PhoA (COG1785)
